# Epithelial cell signaling in Helicobacter pylori infection - Vulpes lagopus (Arctic fox)
KEGG pathway vlg05120
Organism: Vulpes lagopus (Arctic fox) (Eukaryotes > Animals > Mammals > Carnivora)
Genes are placed on KEGG's reference pathway by orthology. The organism may not use every step.
Class: Human Diseases > Infectious disease: bacterial

Interactions and regulation (reference wiring, genes placed by orthology)
* Key: -> activation, -| inhibition, => induced expression, =| repressed expression, --- binding, -+- dissociation, ..> indirect effect, -/- lost interaction, ... state change.
* F11R group (F11R, JAM2, JAM3, IGSF5) --- TJP1
* ADAM17 -> HBEGF
* HBEGF -> EGFR
* CXCL8 -> 121480689 [CXCR1]/121480684 [CXCR2]
* 121480689 [CXCR1]/121480684 [CXCR2] ..> ADAM10
* ADAM10 -> HBEGF
* CSK -| SRC/LYN
* PAK1 -> MAP3K14
* PAK1 ..> MAP2K4 (phosphorylation)
* MAP3K14 -> the complex of CHUK + IKBKG + IKBKB (phosphorylation)
* MAP2K4 -> MAPK8/MAPK10/MAPK9 (phosphorylation)
* MAPK8/MAPK10/MAPK9 -> JUN
* JUN => CXCL8; 121473468 [CXCL1_2_3]
* CHUK phosphorylates NFKBIA
* NFKBIA -+- NFKB1/RELA
* NFKB1/RELA => CCL5; 121473468 [CXCL1_2_3]; CXCL8
* IKBKB phosphorylates NFKBIA
* MAPK14 group (MAPK14, MAPK13, MAPK11, MAPK12) => CXCL8; 121473468 [CXCL1_2_3]
* PTPRZ1 ..> GIT1 (phosphorylation)
* NOD1 ..> NFKB1/RELA
* ATP6V1H group (ATP6V1H, ATP6V1A, ATP6V0D2, ATP6V0D1, ATP6V1B1, ATP6V1B2, ATP6V1C2, ATP6V1C1, ATP6V1D, ATP6V1E1, ATP6V1E2, ATP6V1F, ATP6V1G2, ATP6V1G1, ATP6V1G3, ATP6V0E1, ATP6V0E2, ATP6V0A1, ATP6V0A2, ATP6V0A4, TCIRG1, ATP6V0C, ATP6V0B, ATP6AP1, 121500085 [ATPeV1E], 121494167 [ATPeV1G], 121479374 [ATPeV0E], 121481652 [ATPeV0E], 121492519 [ATPeV0E]) is linked to H+ (relation type not given)

Genes
* PLCG1 (121477887): 1-phosphatidylinositol 4,5-bisphosphate phosphodiesterase gamma-1 isoform X1 [K01116; EC 3.1.4.11]
* ATP6V1H (121498832): V-type proton ATPase subunit H isoform X1 [K02144]
* ATP6V1A (121484682): V-type proton ATPase catalytic subunit A [K02145; EC 7.1.2.2]
* ATP6V0D2 (121499105): V-type proton ATPase subunit d 2 [K02146]
* ATP6V0D1 (121500228): V-type proton ATPase subunit d 1 [K02146]
* ATP6V1B1 (121491152): V-type proton ATPase subunit B, kidney isoform [K02147]
* ATP6V1B2 (121497830): V-type proton ATPase subunit B, brain isoform [K02147]
* ATP6V1C2 (121490915): V-type proton ATPase subunit C 2 isoform X1 [K02148]
* ATP6V1C1 (121498989): V-type proton ATPase subunit C 1 [K02148]
* ATP6V1D (121492768): V-type proton ATPase subunit D [K02149]
* ATP6V1E1 (121480260): V-type proton ATPase subunit E 1 isoform X1 [K02150]
* ATP6V1E2 (121490545): V-type proton ATPase subunit E 2 [K02150]
* 121500085: V-type proton ATPase subunit E 1-like isoform X1 [K02150]
* ATP6V1F (121474860): V-type proton ATPase subunit F [K02151]
* ATP6V1G2 (121471863): V-type proton ATPase subunit G 2 isoform X1 [K02152]
* 121494167: V-type proton ATPase subunit G 1-like [K02152]
* ATP6V1G1 (121495796): V-type proton ATPase subunit G 1 [K02152]
* ATP6V1G3 (121500760): V-type proton ATPase subunit G 3 isoform X1 [K02152]
* 121479374: V-type proton ATPase subunit e 2-like [K02153]
* 121481652: V-type proton ATPase subunit e 1-like [K02153]
* ATP6V0E1 (121487914): V-type proton ATPase subunit e 1 [K02153]
* ATP6V0E2 (121489377): V-type proton ATPase subunit e 2 [K02153]
* 121492519: V-type proton ATPase subunit e 1-like [K02153]
* ATP6V0A1 (121472873): V-type proton ATPase 116 kDa subunit a1 isoform X1 [K02154]
* ATP6V0A2 (121475681): V-type proton ATPase 116 kDa subunit a2 [K02154]
* ATP6V0A4 (121489301): V-type proton ATPase 116 kDa subunit a [K02154]
* TCIRG1 (121501494): V-type proton ATPase 116 kDa subunit a3 [K02154]
* ATP6V0C (121488304): V-type proton ATPase 16 kDa proteolipid subunit [K02155]
* CASP3 (121489913): caspase-3 isoform X1 [K02187; EC 3.4.22.56]
* NFKB1 (121492781): nuclear factor NF-kappa-B p105 subunit isoform X1 [K02580]
* ATP6V0B (121481676): V-type proton ATPase 21 kDa proteolipid subunit [K03661]
* ATP6AP1 (121483400): V-type proton ATPase subunit S1 [K03662]
* 121480689: C-X-C chemokine receptor type 2-like [K04175]
* EGFR (121471236): epidermal growth factor receptor [K04361; EC 2.7.10.1]
* 121479474: ras-related C3 botulinum toxin substrate 1-like [K04392]
* RAC1 (121486443): ras-related C3 botulinum toxin substrate 1 isoform X1 [K04392]
* 121484133: cell division control protein 42 homolog [K04393]
* 121496975: cell division control protein 42 homolog [K04393]
* CDC42 (121497282): cell division control protein 42 homolog isoform X1 [K04393]
* PAK1 (121476444): serine/threonine-protein kinase PAK 1 [K04409; EC 2.7.11.1]
* MAP2K4 (121499547): dual specificity mitogen-activated protein kinase kinase 4 [K04430; EC 2.7.12.2]
* MAPK8 (121482830): mitogen-activated protein kinase 8 isoform X1 [K04440; EC 2.7.11.24]
* MAPK10 (121493739): mitogen-activated protein kinase 10 isoform X1 [K04440; EC 2.7.11.24]
* MAPK9 (121494640): mitogen-activated protein kinase 9 isoform X1 [K04440; EC 2.7.11.24]
* MAPK14 (121482054): mitogen-activated protein kinase 14 isoform X1 [K04441; EC 2.7.11.24]
* MAPK13 (121485950): mitogen-activated protein kinase 13 isoform X1 [K04441; EC 2.7.11.24]
* MAPK11 (121491672): mitogen-activated protein kinase 11 isoform X1 [K04441; EC 2.7.11.24]
* MAPK12 (121491673): mitogen-activated protein kinase 12 isoform X1 [K04441; EC 2.7.11.24]
* JUN (121500205): transcription factor AP-1 [K04448]
* MAP3K14 (121473037): mitogen-activated protein kinase kinase kinase 14 [K04466; EC 2.7.11.25]
* CHUK (121484113): inhibitor of nuclear factor kappa-B kinase subunit alpha isoform X1 [K04467; EC 2.7.11.10]
* NFKBIA (121493914): NF-kappa-B inhibitor alpha [K04734]
* RELA (121471268): transcription factor p65 isoform X1 [K04735]
* 121480684: C-X-C chemokine receptor type 2 [K05050]
* MET (121474658): hepatocyte growth factor receptor isoform X1 [K05099; EC 2.7.10.1]
* 121473468: permeability factor 2-like [K05505]
* TJP1 (121489184): tight junction protein ZO-1 isoform X1 [K05701]
* SRC (121478063): proto-oncogene tyrosine-protein kinase Src isoform X1 [K05704; EC 2.7.10.2]
* CSK (121485009): tyrosine-protein kinase CSK [K05728; EC 2.7.10.4]
* GIT1 (121472922): G protein-coupled receptor kinase interactor 1 [K05737]
* LYN (121498834): tyrosine-protein kinase Lyn isoform X1 [K05854; EC 2.7.10.2]
* PLCG2 (121500177): 1-phosphatidylinositol 4,5-bisphosphate phosphodiesterase gamma-2 [K05859; EC 3.1.4.11]
* ADAM17 (121491142): disintegrin and metalloproteinase domain-containing protein 17 isoform X1 [K06059; EC 3.4.24.86]
* F11R (121501676): junctional adhesion molecule A [K06089]
* ADAM10 (121484395): disintegrin and metalloproteinase domain-containing protein 10 [K06704; EC 3.4.24.81]
* JAM2 (121479313): junctional adhesion molecule B [K06735]
* JAM3 (121500436): junctional adhesion molecule 3 [K06785]
* IGSF5 (121479462): junctional adhesion molecule 4 [K06786]
* IKBKB (121489510): inhibitor of nuclear factor kappa-B kinase subunit beta isoform X1 [K07209; EC 2.7.11.10]
* IKBKG (121482779): NF-kappa-B essential modulator isoform X1 [K07210]
* PTPN11 (121475547): tyrosine-protein phosphatase non-receptor type 11 isoform X1 [K07293; EC 3.1.3.48]
* 121499421: tyrosine-protein phosphatase non-receptor type 11-like isoform X1 [K07293; EC 3.1.3.48]
* PTPRZ1 (121474590): receptor-type tyrosine-protein phosphatase zeta [K08114; EC 3.1.3.48]
* HBEGF (121498167): proheparin-binding EGF-like growth factor isoform X1 [K08523]
* NOD1 (121474613): nucleotide-binding oligomerization domain-containing protein 1 [K08727]
* CXCL8 (121473554): interleukin-8 [K10030]
* CCL5 (121472749): C-C motif chemokine 5 [K12499]
